MapMan bin: Amino acid metabolism > biosynthesis > shikimate family > tryptophan > tryptophan synthase heterodimer > subunit beta
Species: Glycine max
Database: MapMan bin assignment (PLAZA 5.0)
Identifier: 4.1.5.3.5.2
Parent bin: Amino acid metabolism > biosynthesis > shikimate family > tryptophan > tryptophan synthase heterodimer

Genes assigned to this bin (2):
- LOC100801288 (tryptophan synthase beta chain 1)
- LOC100792812 (tryptophan synthase beta chain 1)
